Allograft rejection - Neogale vison (American mink)
KEGG pathway nvs05330
Organism: Neogale vison (American mink) (Eukaryotes > Animals > Mammals > Carnivora)
Genes are placed on KEGG's reference pathway by orthology. The organism may not use every step.
Class: Human Diseases > Immune disease

Allograft rejection is the consequence of the recipient's alloimmune response to nonself antigens expressed by donor tissues. After transplantation of organ allografts, there are two pathways of antigen presentation. In the direct pathway, recipient T cells react to intact allogeneic MHC molecules expressed on the surface of donor cells. This pathway would activate host CD4 or CD8 T cells. In contrast, donor MHC molecules (and all other proteins) shed from the graft can be taken up by host APCs and presented to recipient T cells in the context of self-MHC molecules - the indirect pathway. Such presentation activates predominantly CD4 T cells. A direct cytotoxic T-cell attack on graft cells can be made only by T cells that recognize the graft MHC molecules directly. Nontheless, T cells with indirect allospecificity can contribute to graft rejection by activating macrophages, which cause tissue injury and fibrosis, and are also likely to be important in the development of an alloantibody response to graft.

[Interactions and regulation (reference wiring, genes placed by orthology)]
Key: -> activation, -| inhibition, => induced expression, =| repressed expression, --- binding, -+- dissociation, ..> indirect effect, -/- lost interaction, ... state change.
122907014 [MHC1] group (122907014 [MHC1], 122911831 [MHC1], 122911837 [MHC1], 122911846 [MHC1], 122911852 [MHC1], 122911871 [MHC1], 122911891 [MHC1], 122915401 [MHC1]) -> 122894561 [TRAV]
CD80/CD86 -> CD28
FASLG -> FAS
122904655 [MHC2] group (122904655 [MHC2], 122904716 [MHC2], 122911007 [MHC2], 122911034 [MHC2], 122911086 [MHC2], 122911149 [MHC2], 122911160 [MHC2], 122911197 [MHC2], 122911212 [MHC2], 122911237 [MHC2], 122911244 [MHC2], 122911252 [MHC2], 122911259 [MHC2]) -> 122894561 [TRAV]
CD40LG -> CD40

[Genes]
122893137: granzyme B-like [K01353; EC 3.4.21.79]
122894512: LOW QUALITY PROTEIN: mast cell protease 1A-like [K01353; EC 3.4.21.79]
TNF (122899945): tumor necrosis factor isoform X1 [K03156]
CD40 (122915550): tumor necrosis factor receptor superfamily member 5 isoform X1 [K03160]
CD40LG (122897035): CD40 ligand [K03161]
FASLG (122918121): tumor necrosis factor ligand superfamily member 6 [K04389]
FAS (122900656): tumor necrosis factor receptor superfamily member 6 [K04390]
IFNG (122891375): interferon gamma [K04687]
IL12A (122910459): interleukin-12 subunit alpha [K05406]
CD80 (122908533): T-lymphocyte activation antigen CD80 [K05412]
CD86 (122908886): T-lymphocyte activation antigen CD86 isoform X1 [K05413]
IL12B (122901988): interleukin-12 subunit beta [K05425]
IL5 (122901633): interleukin-5 [K05428]
IL2 (122890130): interleukin-2 [K05429]
IL4 (122901601): interleukin-4 [K05430]
IL10 (122918166): interleukin-10 [K05443]
CD28 (122901713): T-cell-specific surface glycoprotein CD28 [K06470]
122907014: MHC class I antigen [K06751]
122911831: MHC class I antigen [K06751]
122911837: MHC class I antigen [K06751]
122911846: MHC class I antigen [K06751]
122911852: MHC class I antigen [K06751]
122911871: MHC class I antigen [K06751]
122911891: MHC class I antigen [K06751]
122915401: MHC class I antigen [K06751]
122904655: MHC class II antigen [K06752]
122904716: MHC class II antigen [K06752]
122911007: MHC class II antigen [K06752]
122911034: MHC class II antigen [K06752]
122911086: MHC class II antigen [K06752]
122911149: MHC class II antigen [K06752]
122911160: MHC class II antigen [K06752]
122911197: MHC class II antigen [K06752]
122911212: MHC class II antigen [K06752]
122911237: MHC class II antigen [K06752]
122911244: MHC class II antigen [K06752]
122911252: MHC class II antigen [K06752]
122911259: MHC class II antigen [K06752]
PRF1 (122898912): perforin-1 [K07818]
122894561: T cell receptor alpha chain V region [K10784]
